A KEGG organism pathway
Organism: Thalassospira tepidiphila (Prokaryotes > Bacteria > Alphaproteobacteria > Thalassospira)
Genes are placed on KEGG's reference pathway by orthology. The organism may not use every step.
Only part of this genome's gene assignments is listed here.

## Reaction sequence 1 (genes listed for only part of it)
Step 1: L-Tyrosine <=> 3-(4-Hydroxyphenyl)pyruvate. L-Tyrosine + 2-Oxoglutarate <=> 3-(4-Hydroxyphenyl)pyruvate + L-Glutamate (R00734, EC 2.6.1.9). Catalysed by histidinol-phosphate aminotransferase: hisC (MACH01_32970).
Step 2: 3-(4-Hydroxyphenyl)pyruvate => Homogentisate. Reaction R02521.
Step 3: Homogentisate => 4-Maleylacetoacetate. Homogentisate + Oxygen <=> 4-Maleylacetoacetate (R02519, EC 1.13.11.5). Catalysed by homogentisate 1,2-dioxygenase: MACH01_31750.
Step 4: 4-Maleylacetoacetate <=> 4-Fumarylacetoacetate (R03181, EC 5.2.1.2). Catalysed by maleylacetoacetate isomerase: maiA (MACH01_04920).
Step 5: 4-Fumarylacetoacetate => Acetoacetate + Fumarate. Acetoacetate + Fumarate <=> 4-Fumarylacetoacetate + H2O (R01364, EC 3.7.1.2). Catalysed by fumarylacetoacetate (FAA) hydrolase: MACH01_04910.

## Further reactions
5-Carboxymethyl-2-hydroxymuconate <=> 5-Carboxy-2-oxohept-3-enedioate (R04379, EC 5.3.3.10). Catalysed by 5-carboxymethyl-2-hydroxymuconate isomerase: MACH01_00850.
Tyramine => 4-Hydroxyphenylacetaldehyde. Tyramine + H2O + Oxygen <=> 4-Hydroxyphenylacetaldehyde + Ammonia + Hydrogen peroxide (R02382, EC 1.4.3.21). Catalysed by primary-amine oxidase: MACH01_20960.
Succinate semialdehyde => Succinate. Succinate semialdehyde + NAD+ + H2O <=> Succinate + NADH + H+ (R00713, EC 1.2.1.16). Catalysed by succinate-semialdehyde dehydrogenase / glutarate-semialdehyde dehydrogenase: MACH01_04190, davD (MACH01_10780), gabD (MACH01_25000).
Succinate semialdehyde => Succinate. Succinate semialdehyde + NADP+ + H2O <=> Succinate + NADPH + H+ (R00714, EC 1.2.1.16, 1.2.1.79). Catalysed by succinate-semialdehyde dehydrogenase / glutarate-semialdehyde dehydrogenase: MACH01_04190, davD, gabD.
Dopamine => 3,4-Dihydroxyphenylacetaldehyde. Dopamine + H2O + Oxygen <=> 3,4-Dihydroxyphenylacetaldehyde + Ammonia + Hydrogen peroxide (R04300, EC 1.4.3.21). Catalysed by primary-amine oxidase: MACH01_20960.
3,4-Dihydroxyphenylethyleneglycol <=> 3,4-Dihydroxymandelaldehyde. 3,4-Dihydroxyphenylethyleneglycol + NAD+ <=> 3,4-Dihydroxymandelaldehyde + NADH + H+ (R04880, EC 1.1.1.1). Catalysed by S-(hydroxymethyl)glutathione dehydrogenase / alcohol dehydrogenase: MACH01_33870; alcohol dehydrogenase, propanol-preferring: adhP (MACH01_12900).

The pathway described above: Tyrosine metabolism - Thalassospira tepidiphila
KEGG pathway ttb00350
Class: Metabolism > Amino acid metabolism
